Organism: Sus scrofa

Receptors in cell-cell communication lists:
- ADGRG6: listed by ConnectomeDB2025; inferred from the human pair; PMID 25695270
- DAG1 (Dystroglycan 1): listed by ConnectomeDB2025; inferred from the human pair; PMID 16709410, 27526028
- ITGA2: listed by ConnectomeDB2025; inferred from the human pair; PMID 9361014
- ITGA7: listed by ConnectomeDB2025; inferred from the human pair; PMID 11278916, 16413178
- ITGB1 (Integrin beta-1): listed by ConnectomeDB2025; inferred from the human pair; PMID 11278916, 16413178
- ITGB4: listed by ConnectomeDB2025; inferred from the human pair; PMID 7721947
- RPSA (Small ribosomal subunit protein uS2): listed by ConnectomeDB2025; inferred from the human pair; PMID 2970671

Ligand: LAMA2